Molybdopterin biosynthesis in Centipeda artemidis F0399

Class: Cofactor biosynthesis. Proteins placed by automatic annotation (unreviewed entries).

Member: molybdopterin molybdotransferase (EC 2.10.1.1). Genes: HMPREF9555_01163 (E7N2E7), HMPREF9555_01164 (E7N2E8)
  adenylyl-molybdopterin + molybdate = Mo-molybdopterin + AMP + H(+) [RHEA:35047]
Member: cyclic pyranopterin monophosphate synthase (EC 4.6.1.17). Genes: moaC (HMPREF9555_01162, E7N2E5)
  (8S)-3',8-cyclo-7,8-dihydroguanosine 5'-triphosphate = cyclic pyranopterin phosphate + diphosphate [RHEA:49580]
Other members. Genes: HMPREF9555_01166 (E7N2F0)
